A KEGG organism pathway
Organism: Paracoccidioides lutzii Pb01 (Eukaryotes > Fungi > Ascomycetes > Eurotiomycetes)
Projected from a reference pathway through KEGG orthologs, so not all of it need apply to this organism.
Only part of this genome's gene assignments is listed here.

## Reactions
- Dolichyl phosphate D-mannose + [Protein]-L-serine <=> Dolichyl phosphate + G13027 (R07620, EC 2.4.1.109). Catalysed by dolichyl-phosphate-mannose-protein mannosyltransferase: PAAG_04725, PAAG_05910, PAAG_08431.

This pathway is Other types of O-glycan biosynthesis - Paracoccidioides lutzii Pb01.
KEGG pathway pbl00514
Class: Metabolism > Glycan biosynthesis and metabolism

O-linked glycosylation is the attachment of monosaccharides to the hydroxyl groups of amino acids, mostly serine and threonine, and is found in eukaryotes, archaea and bacteria. O-glycans exhibit diverse types of modifications where the innermost monosaccharide is N-acetylgalactosamine (map00512), mannose in mammals (map00515), and others (this map) including N-acetylglucosamine, fucose, glucose, galactose, mannose in yeast and arabinose in plants.
